Metabolism and regulation

Organism: Dioscorea rotundata
Source: Plant Reactome R-DRO-2744345; GO: metabolic process (GO:0008152)

Inferred computationally, by protein orthology, from the curated rice pathway; names of forms and residue numbers follow that pathway's proteins.

Sub-pathways:
- Generation of precursor metabolites and energy
- Amino acid metabolism
- Amine and polyamine biosynthesis
- Carbohydrate metabolism
- Cofactor biosyntheses
- Detoxification
- Hormone signaling, transport, and metabolism
- Secondary metabolism
- Fatty acid and lipid metabolism
- Inorganic nutrients metabolism
- Nucleotide metabolism
- Photorespiration

Genes (sub-pathways included) (752): DRNTG_00132, DRNTG_00184, DRNTG_00357, DRNTG_00668, DRNTG_00877, DRNTG_01237, DRNTG_01246, DRNTG_01621, DRNTG_01741, DRNTG_01743, DRNTG_01805, DRNTG_02305, DRNTG_02328, DRNTG_02329, DRNTG_02408, DRNTG_02892, DRNTG_02935, DRNTG_03351, DRNTG_04008, DRNTG_04194, DRNTG_04471, DRNTG_04476, DRNTG_04700, DRNTG_04714, DRNTG_05137, DRNTG_05468, DRNTG_05571, DRNTG_05862, DRNTG_05973, DRNTG_06087, DRNTG_06116, DRNTG_06151, DRNTG_06447, DRNTG_06492, DRNTG_06694, DRNTG_06951, DRNTG_06954, DRNTG_07104, DRNTG_07105, DRNTG_07808, DRNTG_07886, DRNTG_07980, DRNTG_07985, DRNTG_08457, DRNTG_08807, DRNTG_09347, DRNTG_09403, DRNTG_09990, DRNTG_10190, DRNTG_10682, DRNTG_11264, DRNTG_11412, DRNTG_11454, DRNTG_11517, DRNTG_11797, DRNTG_11820, DRNTG_12042, DRNTG_12156, DRNTG_13989, DRNTG_14676, DRNTG_14784, DRNTG_14899, DRNTG_15261, DRNTG_15262, DRNTG_15318, DRNTG_15911, DRNTG_16238, DRNTG_16264, DRNTG_16789, DRNTG_16942, DRNTG_17228, DRNTG_18648, DRNTG_19350, DRNTG_19426, DRNTG_19736, DRNTG_20092, DRNTG_21242, DRNTG_21268, DRNTG_21665, DRNTG_21831, DRNTG_22034, DRNTG_22662, DRNTG_23059, DRNTG_23173, DRNTG_23930, DRNTG_24813, DRNTG_24818, DRNTG_25504, DRNTG_25506, DRNTG_25671, DRNTG_25950, DRNTG_25990, DRNTG_26748, DRNTG_27055, DRNTG_27334, DRNTG_27516, DRNTG_27713, DRNTG_28576, DRNTG_28698, DRNTG_29092, DRNTG_29238, DRNTG_29412, DRNTG_29981, DRNTG_30536, DRNTG_30739, DRNTG_31357, DRNTG_31475, DRNTG_31841, DRNTG_32659, DRNTG_33184, DRNTG_33376, DRNTG_33773, DRNTG_34347, DRNTG_34808, DRNTG_34990, DRNTG_35003, DRNTG_35489, LOC120249321, LOC120249373, LOC120249376, LOC120249441, LOC120249494, LOC120249514, LOC120249548, LOC120249581, LOC120249657, LOC120249699, LOC120249703, LOC120249749, LOC120249778, LOC120249779, LOC120249801, LOC120249802, LOC120249827, LOC120249858, LOC120249893, LOC120249907, LOC120249934, LOC120249942, LOC120249971, LOC120249978, LOC120249986, LOC120250009, LOC120250064, LOC120250154, LOC120250213, LOC120250214, LOC120250218, LOC120250268, LOC120250295, LOC120250371, LOC120250413, LOC120250559, LOC120250563, LOC120250586, LOC120250684, LOC120251090, LOC120251125, LOC120251131, LOC120251231, LOC120251481, LOC120251483, LOC120251528, LOC120251538, LOC120251543, LOC120251558, LOC120251563, LOC120251575, LOC120251581, LOC120251600, LOC120251603, LOC120251610, LOC120251641, LOC120251661, LOC120251680, LOC120251684, LOC120251710, LOC120251756, LOC120251765, LOC120251796, LOC120251970, LOC120252278, LOC120252698, LOC120252746, LOC120252772, LOC120252817, LOC120252853, LOC120252875, LOC120252955, LOC120252958, LOC120252994, LOC120253019, LOC120253045, LOC120253052, LOC120253081, LOC120253130, LOC120253138, LOC120253159, LOC120253349, LOC120253399, LOC120253400, LOC120253452, LOC120253497, LOC120253498, LOC120253503, LOC120253850, LOC120253880, LOC120254052, LOC120254057, LOC120254058, LOC120254109, LOC120254179, LOC120254460, LOC120254477, LOC120254527, LOC120254675, LOC120254805, LOC120254911, LOC120255139, LOC120255156, LOC120255301, LOC120255533, LOC120255799, LOC120255835, LOC120255851, LOC120255893, LOC120256101, LOC120256110, LOC120256261, LOC120256325, LOC120256461, LOC120256468, LOC120256552, LOC120256618, LOC120256654, LOC120256889, LOC120256960, LOC120256996, LOC120257147, LOC120257349, LOC120257440, LOC120257448, LOC120257516, LOC120257667, LOC120257849, LOC120257860, LOC120257898, LOC120257961, LOC120257992, LOC120258022, LOC120258060, LOC120258134, LOC120258167, LOC120258275, LOC120258344, LOC120258371, LOC120258372, LOC120258395, LOC120258398, LOC120258440, LOC120258451, LOC120258456, LOC120258543, LOC120258809, LOC120258831, LOC120258858, LOC120258890, LOC120258946, LOC120258962, LOC120258971, LOC120259114, LOC120259170, LOC120259172, LOC120259173, LOC120259174, LOC120259186, LOC120259198, LOC120259221, LOC120259223, LOC120259231, LOC120259273, LOC120259277, LOC120259286, LOC120259316, LOC120259406, LOC120259421, LOC120259486, LOC120259537, LOC120259540, LOC120259552, LOC120259555, LOC120259559, LOC120259566, LOC120259930, LOC120259977, LOC120259997, LOC120260004, LOC120260322, LOC120260369, LOC120260413, LOC120260434, LOC120260453, LOC120260570, LOC120260635, LOC120260696, LOC120260721, LOC120260733, LOC120260761, LOC120260770, LOC120260906, LOC120260930, LOC120260986, LOC120261014, LOC120261056, LOC120261065, LOC120261084, LOC120261094, LOC120261114, LOC120261140, LOC120261147, LOC120261168, LOC120261183, LOC120261234, LOC120261240, LOC120261270, LOC120261312, LOC120261325, LOC120261327, LOC120261330, LOC120261354, LOC120261364, LOC120261411, LOC120261482, LOC120261518, LOC120261520, LOC120261593, LOC120261630, LOC120261711, LOC120261712, LOC120261719, LOC120261804, LOC120261814, LOC120261815, LOC120261860, LOC120261894, LOC120261949, LOC120261955, LOC120262047, LOC120262093, LOC120262095, LOC120262153, LOC120262209, LOC120262250, LOC120262337, LOC120262512, LOC120262557, LOC120262816, LOC120262818, LOC120262844, LOC120262857, LOC120262867, LOC120263000, LOC120263006, LOC120263360, LOC120263376, LOC120263386, LOC120263406, LOC120263412, LOC120263466, LOC120263496, LOC120263506, LOC120263617, LOC120263618, LOC120263635, LOC120263638, LOC120263658, LOC120263678, LOC120263734, LOC120263759, LOC120263800, LOC120263829, LOC120263834, LOC120263838, LOC120263839, LOC120263862, LOC120263918, LOC120263970, LOC120264287, LOC120264324, LOC120264328, LOC120264375, LOC120264412, LOC120264503, LOC120264511, LOC120264547, LOC120264730, LOC120264751, LOC120264767, LOC120264782, LOC120264812, LOC120264911, LOC120265286, LOC120265302, LOC120265362, LOC120265406, LOC120265448, LOC120265460, LOC120265462, LOC120265472, LOC120265529, LOC120265606, LOC120265629, LOC120265697, LOC120265724, LOC120265760, LOC120265808, LOC120265872, LOC120265916, LOC120266336, LOC120266384, LOC120266473, LOC120266612, LOC120266703, LOC120266716, LOC120266724, LOC120266738, LOC120266765, LOC120266896, LOC120266913, LOC120266962, LOC120266972, LOC120266993, LOC120266996, LOC120267005, LOC120267031, LOC120267044, LOC120267050, LOC120267096, LOC120267102, LOC120267124, LOC120267143, LOC120267486, LOC120267499, LOC120267516, LOC120267517, LOC120267532, LOC120267535, LOC120267545, LOC120267566, LOC120267594, LOC120267646, LOC120267706, LOC120267711, LOC120267769, LOC120267858, LOC120267894, LOC120268234, LOC120268344, LOC120268749, LOC120268818, LOC120268821, LOC120268831, LOC120268866, LOC120268903, LOC120268961, LOC120268966, LOC120269005, LOC120269128, LOC120269170, LOC120269189, LOC120269295, LOC120269324, LOC120269460, LOC120269515, LOC120269971, LOC120270014, LOC120270020, LOC120270056, LOC120270061, LOC120270420, LOC120270461, LOC120270501, LOC120270509, LOC120270511, LOC120270518, LOC120270583, LOC120270633, LOC120270637, LOC120270642, LOC120270650, LOC120270865, LOC120270943, LOC120270994, LOC120271466, LOC120271467, LOC120271999, LOC120272002, LOC120272050, LOC120272052, LOC120272065, LOC120272128, LOC120272139, LOC120272149, LOC120272300, LOC120272334, LOC120272373, LOC120272430, LOC120272444, LOC120272456, LOC120272468, LOC120272481, LOC120272500, LOC120272573, LOC120272579, LOC120272595, LOC120272631, LOC120273093, LOC120273368, LOC120273510, LOC120273530, LOC120273534, LOC120273771, LOC120273827, LOC120273868, LOC120274006, LOC120274033, LOC120274068, LOC120274117, LOC120274130, LOC120274439, LOC120274486, LOC120274515, LOC120274525, LOC120274568, LOC120274577, LOC120274762, LOC120274778, LOC120274780, LOC120274822, LOC120274826, LOC120274831, LOC120274838, LOC120274865, LOC120274872, LOC120274953, LOC120274992, LOC120275063, LOC120275078, LOC120275101, LOC120275106, LOC120275129, LOC120275178, LOC120275186, LOC120275256, LOC120275427, LOC120275433, LOC120275434, LOC120275453, LOC120275465, LOC120275511, LOC120275535, LOC120275557, LOC120275576, LOC120275608, LOC120275692, LOC120275696, LOC120275719, LOC120275768, LOC120275804, LOC120275845, LOC120275870, LOC120275887, LOC120275937, LOC120275968, LOC120276004, LOC120276011, LOC120276030, LOC120276263, LOC120276270, LOC120276271, LOC120276355, LOC120276387, LOC120276448, LOC120276512, LOC120276531, LOC120276546, LOC120276660, LOC120276670, LOC120276680, LOC120276697, LOC120276776, LOC120276922, LOC120277067, LOC120277076, LOC120277097, LOC120277252, LOC120277260, LOC120277297, LOC120277306, LOC120277318, LOC120277329, LOC120277444, LOC120277457, LOC120277461, LOC120277476, LOC120277504, LOC120277508, LOC120277640, LOC120277851, LOC120277852, LOC120277877, LOC120277890, LOC120277906, LOC120277919, LOC120277955, LOC120278020, LOC120278090, LOC120278135, LOC120278172, LOC120278183, LOC120278186, LOC120278410, LOC120278411, LOC120278417, LOC120278542, LOC120278698, LOC120278700, LOC120278724, LOC120278738, LOC120278786, LOC120278791, LOC120278830, LOC120278846, LOC120278885, LOC120278899, LOC120278997, LOC120279015, LOC120279054, LOC120279061, LOC120279106, LOC120279107, LOC120279111, LOC120279140, LOC120279163, LOC120279239, LOC120279256, LOC120279340, LOC120279341, LOC120279344, LOC120279436, LOC120279466, LOC120279473, LOC120279515, LOC120279547, LOC120279562, LOC120279579, LOC120279621, LOC120279651, LOC120279652, LOC120279935, LOC120279991, LOC120279995, LOC120280054, LOC120280090, LOC120280122, LOC120280175, LOC120280193, LOC120280261, LOC120280318, LOC120280332, LOC120280492, LOC120280549, LOC120280570, LOC120280573, LOC120280623, LOC120280625, LOC120280642, LOC120280651, LOC120280652, LOC120280688, LOC120280797, LOC120280802, LOC120280803, LOC120280805, LOC120280814, LOC120280901, LOC120280915, LOC120280986, LOC120280995, LOC120281172, LOC120281270, LOC120281313, LOC120281338, LOC120281535, LOC120281619, LOC120281626, LOC120281646, LOC120281910, LOC120282008, LOC120282023, LOC120282048, LOC120282049, LOC120282077, LOC120282083, LOC120282086, LOC120282117, LOC120282125, LOC120282153, LOC120282193, LOC120282195, LOC120282204, LOC120282207, LOC120282208, LOC120282216, LOC120282249, LOC120282264, LOC120282330, LOC120282360, LOC120282373, LOC120282400, LOC120282412, LOC120282417, LOC120282486, LOC120282497, LOC120282545, LOC120282547, LOC120282559, LOC120282644, LOC120282653, LOC120282684, LOC120282706, LOC120282714, LOC120283080, LOC120283264, LOC120283272, LOC120283286, LOC120283308, LOC120283352, LOC120283399, LOC120283405, LOC120283469, LOC120283503, LOC120283539, LOC120283550, LOC120283628, LOC120283659, LOC120283703, LOC120283793, LOC120283914, LOC120283944, LOC120283951, LOC120283973
Oryza sativa Japonica Group genes: RBOHE, RBOHF